Phospholipid biosynthesis I

Organism: Juglans regia
Source: Plant Reactome R-JRE-1119402; GO: phospholipid biosynthetic process (GO:0008654)

Inferred computationally, by protein orthology, from the curated rice pathway; names of forms and residue numbers follow that pathway's proteins.

Parent pathway: Fatty acid and lipid metabolism

Steps, following the curated links (steps without a link are placed after those that make their inputs):

Reaction 1: G3P from DHAP
Inputs: DHAP + H+ + NAD(P)H
Outputs: G3P + NAD(P)+
Takes place in: cytosol
Where:
  DHAP = glycerone phosphate(2-)
  G3P = sn-glycerol 3-phosphate(2-)

Reaction 2: Synthesis of 1-acyl-sn-glycerol-3-phosphate
Inputs: G3P + acyl-CoA
Outputs: 1-acyl LPA + CoA-SH
Takes place in: cytosol
Catalyst: Homologues of Glycerol-3-phosphate-O-acyltransferase [endoplasmic reticulum membrane], glycerol-3-phosphate O-acyltransferase activity (EC 2.3.1.15)
Where:
  1-acyl LPA = 1-acyl-sn-glycerol 3-phosphate
  CoA-SH = coenzyme A(4-)
  Homologues of Glycerol-3-phosphate-O-acyltransferase = any of LOC109006642, Jr13_10000, LOC109010201

Reaction 3: Synthesis of phosphatidic acid
Inputs: 1-acyl LPA + acyl-CoA
Outputs: PA + CoA-SH
Takes place in: cytosol
Catalyst: Homologues of 1-acylglycerol-3-phosphate acyltransferase [endoplasmic reticulum membrane], 1-acylglycerol-3-phosphate O-acyltransferase activity (EC 2.3.1.51)
Where:
  PA = phosphatidate(2-)
  Homologues of 1-acylglycerol-3-phosphate acyltransferase = any of Jr05_15020, LOC108984380, LOC108998708
Followed by: step 4

Reaction 4: CDP-DAG synthesis
Inputs: CTP [cytosol] + PA [cytosol]
Outputs: CDP-DAG [endoplasmic reticulum membrane] + PPi [cytosol]
Catalyst: Homologues of phosphatidate cytidylyltransferase [endoplasmic reticulum membrane], phosphatidate cytidylyltransferase activity (EC 2.7.7.41)
Where:
  CDP-DAG = CDP-diacylglycerol(2-)
  Homologues of phosphatidate cytidylyltransferase = any of LOC108979486, LOC108996280
Followed by: step 5
Leads on, in another pathway, to: CDP-diacylglycerol+glycerol-3-phosphate-->phosphatidylglycerol phosphate+CMP (in Cardiolipin biosynthesis)

Reaction 5: Synthesis of phosphatidylserine
Inputs: L-Ser [cytosol] + CDP-DAG [endoplasmic reticulum membrane]
Outputs: CMP [cytosol] + PS [endoplasmic reticulum membrane]
Catalyst: Homologues of CDP-DAG-serine O-phosphatidyltransferase [endoplasmic reticulum membrane], CDP-diacylglycerol-serine O-phosphatidyltransferase activity (EC 2.7.8.8)
Where:
  L-Ser = L-serine zwitterion
  CMP = cytidine 5'-monophosphate(2-)
  PS = 3-sn-phosphatidyl-L-serine
  Homologues of CDP-DAG-serine O-phosphatidyltransferase = any of LOC109012506, Jr16_02050, Jr13_28650, LOC109007794

Reaction 6: Decarboxylation of phosphatidylserine
Inputs: PS [mitochondrial inner membrane]
Outputs: PE [mitochondrial inner membrane] + CO2 [mitochondrial matrix]
Catalyst: Phosphatidylserine decarboxylase [mitochondrial inner membrane], phosphatidylserine decarboxylase activity (EC 4.1.1.65)
Where:
  PE = phosphatidylethanolamine zwitterion
  Phosphatidylserine decarboxylase = any of LOC108989938, LOC109007076

Reaction 7: Synthesis of 1-acyl-sn-glycerol-3-phosphate
Inputs: acyl-CoA [chloroplast stroma] + G3P [chloroplast stroma]
Outputs: 1-acyl-sn-glycerol-3-phosphate [chloroplast envelope] + CoA-SH [chloroplast stroma]
Catalyst: Homologues of Glycerol-3-phosphate-O-acyltransferase [chloroplast stroma], glycerol-3-phosphate O-acyltransferase activity (EC 2.3.1.15)

Reaction 8: Synthesis of phosphatidic acid
Inputs: 1-acyl-sn-glycerol-3-phosphate [chloroplast envelope] + acyl-CoA [chloroplast stroma]
Outputs: PA [chloroplast envelope] + CoA-SH [chloroplast stroma]
Catalyst: Homologues of 1-acylglycerol-3-phosphate acyltransferase [chloroplast envelope], 1-acylglycerol-3-phosphate O-acyltransferase activity (EC 2.3.1.51)

Reaction 9: DHAP from G3P
Inputs: G3P + NAD(P)+
Outputs: DHAP + H+ + NAD(P)H
Takes place in: cytosol
Catalyst: Homologues of Glycerol-3-phosphate dehydrogenase, glycerol-3-phosphate dehydrogenase [NAD(P)+] activity (EC 1.1.1.94)
Where:
  Homologues of Glycerol-3-phosphate dehydrogenase = any of LOC109009660, LOC108986233, Jr01_05710, Jr01_05690

Members (22): Jr01_05690, Jr01_05710, Jr02_13510, Jr05_15020, Jr06_18800, Jr13_10000, Jr13_28650, Jr16_02050, LOC108979486, LOC108984380, LOC108986233, LOC108989938, LOC108993239, LOC108996280, LOC108998102, LOC108998708, LOC109006642, LOC109007076, LOC109007794, LOC109009660, LOC109010201, LOC109012506